One subsystem of AGORA2 Aeromonas jandaei Riv2, a genome-scale metabolic model of Aeromonas jandaei Riv2, version 2.01: 15 reactions and 13 genes.

1. Amylomaltase (maltotriose), EC 2.4.1.25
   Maltose + maltotriose -> D-glucose + Maltotetraose  (cytosol)
   Genes: g.239699.CDS.3702
   MetaNetX MNXR94163

2. beta-glucosidase (methyl-alpha-D-glucoside), EC 3.2.1.21
   Water + alpha-Methyl-D-glucoside <-> D-glucose + methanol  (cytosol)
   Genes: g.239699.CDS.3459
   MetaNetX MNXR94312

3. beta-glucosidase, EC 3.2.1.21
   Water + beta-Methylglucoside <-> D-glucose + methanol  (cytosol)
   Genes: g.239699.CDS.3459
   MetaNetX MNXR94313

4. Amylomaltase (maltotetraose), EC 2.4.1.25
   Maltose + Maltotetraose -> D-glucose + maltopentaose  (cytosol)
   Genes: g.239699.CDS.3702
   MetaNetX MNXR94164

5. Amylomaltase (maltopentaose), EC 2.4.1.25
   Maltose + maltopentaose -> D-glucose + Maltohexaose  (cytosol)
   Genes: g.239699.CDS.3702
   MetaNetX MNXR94165

6. Amylomaltase (maltohexaose), EC 2.4.1.25
   Maltose + Maltohexaose -> D-glucose + maltoheptaose  (cytosol)
   Genes: g.239699.CDS.3702
   MetaNetX MNXR94166

7. 1,4-beta-D-Glucan glucohydrolase, EC 3.2.1.21
   cellobiose + Water -> 2 D-glucose  (cytosol)
   Genes: g.239699.CDS.3459
   MetaNetX MNXR6106

8. beta-glucoside kinase, cellobiose kinase
   ATP + cellobiose -> 6-Phospho-beta-D-glucosyl-(1,4)-D-glucose + ADP + proton  (cytosol)
   Genes: g.239699.CDS.2989
   MetaNetX MNXR26477

9. glycogen synthase (ADPGlc), EC 2.4.1.21
   ADP alpha-D-glucoside(2-) -> ADP + Glycogen + proton  (cytosol)
   Genes: g.239699.CDS.1498
   MetaNetX MNXR80378

10. glycogen phosphorylase
   Glycogen + hydrogenphosphate -> D-Glucose 1-phosphate  (cytosol)
   Genes: g.239699.CDS.3536
   MetaNetX MNXR93939

11. 3 phospho D glyceroyl phosphate alpha D glucose 1 phosphate 6 phosphotransferase
   3-Phospho-D-glyceroyl phosphate + D-Glucose 1-phosphate <-> 3-Phospho-D-glycerate + Alpha-D-Glucose 1,6-bisphosphate  (cytosol)
   Genes: g.239699.CDS.783
   MetaNetX MNXR33785

12. Alpha-Glucosidase, EC 3.2.1.20
   Water + Maltose -> 2 D-glucose  (cytosol)
   Genes: g.239699.CDS.2184 or g.239699.CDS.976
   KEGG R00028; MetaNetX MNXR101350

13. maltose O-acetyltransferase, EC 2.3.1.79
   Acetyl-CoA + Maltose <-> Acetyl-maltose + Coenzyme A  (cytosol)
   Genes: g.239699.CDS.1106 or g.239699.CDS.4079
   MetaNetX MNXR3392

14. trehalose-6-phosphate hydrolase, EC 3.2.1.93
   Water + alpha,alpha-Trehalose 6-phosphate -> D-Glucose 6-phosphate + D-glucose  (cytosol)
   Genes: g.239699.CDS.2529 or g.239699.CDS.4038
   MetaNetX MNXR93690

15. UDPglucose Pyrophosphohydrolase, EC 3.6.1.45, 3.6.1.8, 3.6.1.9
   Water + UDPglucose -> D-Glucose 1-phosphate + 2 proton + UMP  (cytosol)
   Genes: g.239699.CDS.3823
   KEGG R00287; MetaNetX MNXR105070

Subsystem: Starch and sucrose metabolism